Organism: Aporhodopirellula rubra. Proteins placed by automatic annotation (unreviewed entries).

Sub-pathway: L-homocysteine from S-adenosyl-L-homocysteine
Step 1 of 1: adenosylhomocysteinase (EC 3.13.2.1). Genes: ahcY (FHS27_005668, A0A7W5H8U3)
  S-adenosyl-L-homocysteine + H2O = L-homocysteine + adenosine [RHEA:21708]

Pathway: L-homocysteine biosynthesis (amino-acid biosynthesis) in Aporhodopirellula rubra.
